# Protein modification > glycosylation > N-linked glycosylation > dolichol-phosphate-linked oligosaccharide precursor assembly > alpha-1,3-mannosyltransferase (ALG3)

Organism: Physcomitrium patens
Source: MapMan bin assignment (PLAZA 5.0)

Genes assigned to this bin (1):
- LOC112287567 (dol-P-Man:Man(5)GlcNAc(2)-PP-Dol alpha-1,3-mannosyltransferase)

Identifier: 18.1.1.4.7
Parent bin: Protein modification > glycosylation > N-linked glycosylation > dolichol-phosphate-linked oligosaccharide precursor assembly
